One subsystem of AGORA2 Enterococcus avium ATCC 14025, a genome-scale metabolic model of Enterococcus avium ATCC 14025, version 2.01: 10 reactions and 16 genes.

- Adenylyl-[ThiS protein] + S-sulfanylcysteine-[IscS protein] + NADPH ⇌ AMP + HS-[IscS protein] + NADP+ + Thiocarboxy-[ThiS protein] in the cytosol. tRNA uracil 4-sulfurtransferase, encoded by 1140002.4.3561_21.peg.
- ATP + L-cysteine + 1-deoxy-D-xylulose 5-phosphate + L-tyrosine → 4-Hydroxy-benzyl alcohol + 4-Methyl-5-(2-phosphoethyl)-thiazole + L-alanine + AMP + CO2 + H2O + H+ + Diphosphate in the cytosol. thiazole phosphate synthesis, encoded by unknown genes and (g.29873.CDS.3429 or g.29873.CDS.3123 or g.29873.CDS.211) and unknown genes.
- 2-Methyl-4-amino-5-hydroxymethylpyrimidine diphosphate + 4-Methyl-5-(2-phosphoethyl)-thiazole + H+ → Diphosphate + Thiamin monophosphate in the cytosol. thiamine-phosphate diphosphorylase (EC 2.5.1.3), encoded by 1140002.3.peg.4027.
- ATP + Thiamin monophosphate → ADP + Thiamine diphosphate in the cytosol. thiamine-phosphate kinase (EC 2.7.4.16), encoded by g.29873.CDS.705.
- 2-Methyl-4-amino-5-hydroxymethylpyrimidine diphosphate + 4-Methyl-5-[2-(phosphonooxy)ethyl]-1,3-thiazole-2-carboxylate + 2 H+ ⇌ CO2 + Diphosphate + Thiamin monophosphate in the cytosol. Thiamine-phosphate diphosphorylase, encoded by 1140002.4.4526_5.peg.
- ATP + Thiamin → AMP + H+ + Thiamine diphosphate in the cytosol. Thiamin Pyrophosphokinase (Ec 2.7.6.2), encoded by g.29873.CDS.4180.
- H2O + Thiamin → 4-Amino-5-hydroxymethyl-2-methylpyrimidine + 4-Methyl-5-(2-hydroxyethyl)-thiazole + H+ in the cytosol. thiaminase (EC 3.5.99.2), encoded by g.29873.CDS.4074 or (g.29873.CDS.2814 or g.29873.CDS.2194).
- 4-Amino-5-hydroxymethyl-2-methylpyrimidine + ATP → 4-Amino-2-methyl-5-phosphomethylpyrimidine + ADP + H+ in the cytosol. hydroxymethylpyrimidine kinase (ATP) (EC 2.7.1.49), encoded by 1140002.3.peg.2378 or 1140002.3.peg.4026.
- 4-Amino-2-methyl-5-phosphomethylpyrimidine + ATP → 2-Methyl-4-amino-5-hydroxymethylpyrimidine diphosphate + ADP in the cytosol. phosphomethylpyrimidine kinase (EC 2.7.4.7), encoded by 1140002.4.3815_18.peg or 1140002.4.4525_18.peg.
- 4-Methyl-5-(2-hydroxyethyl)-thiazole + ATP → 4-Methyl-5-(2-phosphoethyl)-thiazole + ADP + H+ in the cytosol. hydroxyethylthiazole kinase (EC 2.7.1.50), encoded by g.29873.CDS.4351.

Genes: g.29873.CDS.4351, 1140002.3.peg.2378, 1140002.3.peg.4026, 1140002.4.3815_18.peg, 1140002.4.4525_18.peg, 1140002.4.3561_21.peg, g.29873.CDS.3429, g.29873.CDS.3123, g.29873.CDS.211, g.29873.CDS.4180, g.29873.CDS.4074, g.29873.CDS.2814, g.29873.CDS.2194, g.29873.CDS.705, 1140002.3.peg.4027, 1140002.4.4526_5.peg

Subsystem: Thiamine metabolism